External stimuli response > carbon dioxide > sensing and signalling > bicarbonate signal transducer (RHC1)
Brassica rapa, MapMan bin assignment (PLAZA 5.0)

Identifier: 26.2.1.1
Parent bin: External stimuli response > carbon dioxide > sensing and signalling

Genes assigned to this bin (2):
- BraA01t01354Z
- BraA03t14445Z
